A KEGG organism pathway
Organism: Rhizobium leguminosarum bv. trifolii CB782 (Prokaryotes > Bacteria > Alphaproteobacteria > Rhizobium)
Derived from the reference map by orthology, which does not show that the pathway is active here.

## Genes
  RLEG12_27540: 5-formyltetrahydrofolate cyclo-ligase [K01934; EC 6.3.3.2]
  RLEG12_23825: diacylglycerol kinase [K00287; EC 1.5.1.3]
  RLEG12_16930: serine hydroxymethyltransferase [K00600; EC 2.1.2.1]
  RLEG12_23830: thymidylate synthase [K00560; EC 2.1.1.45]
  RLEG12_24365: methionine synthase [K00548; EC 2.1.1.13]

This pathway is Folate transport and metabolism - Rhizobium leguminosarum bv. trifolii CB782.
KEGG pathway rlu04981
Class: Organismal Systems > Digestive system
